A KEGG organism pathway
Organism: Delftia tsuruhatensis (Prokaryotes > Bacteria > Betaproteobacteria > Delftia)
Derived from the reference map by orthology, which does not show that the pathway is active here.

Reactions
- di-trans,poly-cis-Undecaprenyl diphosphate => di-trans,poly-cis-Undecaprenyl phosphate. di-trans,poly-cis-Undecaprenyl diphosphate + H2O <=> di-trans,poly-cis-Undecaprenyl phosphate + Orthophosphate (R05627, EC 3.6.1.27). Catalysed by undecaprenyl-diphosphatase: BI380_12875, BI380_17575; undecaprenyl-diphosphatase: BI380_20040.
- D-Alanine + (DAG)1 (Glc)2 (GlcNAc)1 (Gro)2 (*)1 (P)2 => (Ala)1 (DAG)1 (Glc)2 (GlcNAc)1 (Gro)2 (*)1 (P)2. ATP + D-Alanine + G13185 <=> AMP + Diphosphate + G13186 (R12812, EC 6.1.1.13). Catalysed by D-alanine--poly(phosphoribitol) ligase subunit 1: BI380_08600; D-alanine--poly(phosphoribitol) ligase subunit 2: BI380_08595.
- D-Alanine + (DAG)1 (Gal)2 (Glc)1 (Gro)2 (*)1 (P)2 => (Ala)1 (DAG)1 (Gal)2 (Glc)1 (Gro)2 (*)1 (P)2. ATP + D-Alanine + G13192 <=> AMP + Diphosphate + G13193 (R12904, EC 6.1.1.13). Catalysed by D-alanine--poly(phosphoribitol) ligase subunit 1: BI380_08600; D-alanine--poly(phosphoribitol) ligase subunit 2: BI380_08595.
- D-Alanine + alpha-Glycosylated WTA => (Ala)1 (Glc)1 (GlcNAc)1 (Gro)2 (ManNAc)1 (*)1 (P)2 (PP-Und)1. ATP + D-Alanine + alpha-Glycosylated WTA <=> AMP + Diphosphate + G13180 (R12863, EC 6.1.1.13). Catalysed by D-alanine--poly(phosphoribitol) ligase subunit 1: BI380_08600; D-alanine--poly(phosphoribitol) ligase subunit 2: BI380_08595.
- D-Alanine + beta-Glycosylated WTA => (Ala)1 (Glc)1 (GlcNAc)1 (Gro)1 (ManNAc)1 (Rib-ol)2 (*)1 (P)3 (PP-Und)1. ATP + D-Alanine + beta-Glycosylated WTA <=> AMP + Diphosphate + G13171 (R12867, EC 6.1.1.13). Catalysed by D-alanine--poly(phosphoribitol) ligase subunit 1: BI380_08600; D-alanine--poly(phosphoribitol) ligase subunit 2: BI380_08595.
- D-Alanine + alpha-O-GlcNAcylated WTA => (Ala)1 (GlcNAc)2 (Gro)2 (ManNAc)1 (Rib-ol)1 (*)1 (P)3 (PP-Und)1. ATP + D-Alanine + alpha-O-GlcNAcylated WTA <=> AMP + Diphosphate + G13175 (R12871, EC 6.1.1.13). Catalysed by D-alanine--poly(phosphoribitol) ligase subunit 1: BI380_08600; D-alanine--poly(phosphoribitol) ligase subunit 2: BI380_08595.
- D-Alanine + beta-O-GlcNAcylated WTA => (Ala)1 (GlcNAc)2 (Gro)2 (ManNAc)1 (Rib-ol)1 (*)1 (P)3 (PP-Und)1. ATP + D-Alanine + beta-O-GlcNAcylated WTA <=> AMP + Diphosphate + G13177 (R12873, EC 6.1.1.13). Catalysed by D-alanine--poly(phosphoribitol) ligase subunit 1: BI380_08600; D-alanine--poly(phosphoribitol) ligase subunit 2: BI380_08595.
- D-Alanine + (GlcNAc)2 (Gro)2 (ManNAc)1 (Rib-ol)1 (*)1 (P)3 (PP-Und)1 => (Ala)1 (GlcNAc)2 (Gro)2 (ManNAc)1 (Rib-ol)1 (*)1 (P)3 (PP-Und)1. ATP + D-Alanine + G13178 <=> AMP + Diphosphate + G13179 (R12875, EC 6.1.1.13). Catalysed by D-alanine--poly(phosphoribitol) ligase subunit 1: BI380_08600; D-alanine--poly(phosphoribitol) ligase subunit 2: BI380_08595.

Name of this pathway: Teichoic acid biosynthesis - Delftia tsuruhatensis
KEGG pathway dts00552
Class: Metabolism > Glycan biosynthesis and metabolism

Teichoic acids (TAs) are a class of cell surface glycopolymers found in the cell wall of Gram-positive bacteria. They are anionic polymers consisting of glycerol phosphate (GroP) or ribitol phosphate (RboP) repeat units linked by phosphodiester bonds. There are two types of teichoic acids: wall teichoic acid (WTA), which is attached to peptidoglycan by a disaccharide linkage unit, and lipoteichoic acid (LTA), which is attached to the plasma membrane by the Glc-DAG anchor. The repat units of both WTA and LTA may further be modified by glycosyl residues and/or D-alanine esters, generating structural variations.
